Chorismate biosynthesis in Kineobactrum salinum

Class: Metabolic intermediate biosynthesis. Proteins placed by automatic annotation (unreviewed entries).

Sub-pathway: chorismate from D-erythrose 4-phosphate and phosphoenolpyruvate
Step 1 of 7: 3-deoxy-7-phosphoheptulonate synthase (EC 2.5.1.54). Genes: G3T16_08425 (A0A6C0U0V1), G3T16_16335 (A0A6C0U3I6), G3T16_20625 (A0A6C0U6D8)
  D-erythrose 4-phosphate + phosphoenolpyruvate + H2O = 7-phospho-2-dehydro-3-deoxy-D-arabino-heptonate + phosphate [RHEA:14717]
Step 2 of 7: 3-dehydroquinate synthase (EC 4.2.3.4). Genes: aroB (G3T16_10880, A0A6C0U6V9)
  7-phospho-2-dehydro-3-deoxy-D-arabino-heptonate = 3-dehydroquinate + phosphate [RHEA:21968]
Step 3 of 7: 3-dehydroquinate dehydratase (EC 4.2.1.10). Genes: aroQ (G3T16_11790, A0A6C0U3J2)
  3-dehydroquinate = 3-dehydroshikimate + H2O [RHEA:21096]
Step 5 of 7: shikimate kinase (EC 2.7.1.71). Genes: aroK (G3T16_10875, A0A6C0U603), aroK (G3T16_11295, A0A6C0U609)
  shikimate + ATP = 3-phosphoshikimate + ADP + H(+) [RHEA:13121]
Step 6 of 7: 3-phosphoshikimate 1-carboxyvinyltransferase (EC 2.5.1.19). Genes: aroA (G3T16_05630, A0A6C0TYS6)
  3-phosphoshikimate + phosphoenolpyruvate = 5-O-(1-carboxyvinyl)-3-phosphoshikimate + phosphate [RHEA:21256]
